Base excision repair - Agrobacterium cucumeris
KEGG pathway acuc03410
Organism: Agrobacterium cucumeris (Prokaryotes > Bacteria > Alphaproteobacteria > Agrobacterium)
Derived from the reference map by orthology, which does not show that the pathway is active here.
Class: Genetic Information Processing > Replication and repair

Base excision repair (BER) is the predominant DNA damage repair pathway for the processing of small base lesions, derived from oxidation and alkylation damages. BER is normally defined as DNA repair initiated by lesion-specific DNA glycosylases and completed by either of the two sub-pathways: short-patch BER where only one nucleotide is replaced and long-patch BER where 2-13 nucleotides are replaced. Each sub-pathway of BER relies on the formation of protein complexes that assemble at the site of the DNA lesion and facilitate repair in a coordinated fashion. This process of complex formation appears to provide an increase in specificity and efficiency to the BER pathway, thereby facilitating the maintenance of genome integrity by preventing the accumulation of highly toxic repair intermediates.

Genes:
- nth (KZ699_22365): endonuclease III [K10773; EC 3.2.2.-, 4.2.99.18]
- ung (KZ699_10695): uracil-DNA glycosylase [K03648; EC 3.2.2.27]
- mutY (KZ699_02490): A/G-specific adenine glycosylase [K03575; EC 3.2.2.31]
- KZ699_16175: DNA-3-methyladenine glycosylase [K03652; EC 3.2.2.21]
- mutM (KZ699_14325): bifunctional DNA-formamidopyrimidine glycosylase/DNA-(apurinic or apyrimidinic site) lyase [K10563; EC 3.2.2.23, 4.2.99.18]
- KZ699_18005: DNA-3-methyladenine glycosylase [K01247; EC 3.2.2.21]
- KZ699_01845: DNA-3-methyladenine glycosylase I [K01246; EC 3.2.2.20]
- KZ699_03565: uracil-DNA glycosylase [K21929; EC 3.2.2.27]
- KZ699_09365: UdgX family uracil-DNA binding protein [K21929; EC 3.2.2.27]
- xth (KZ699_06990): exodeoxyribonuclease III [K01142; EC 3.1.11.2]
- KZ699_12400: exodeoxyribonuclease III [K01142; EC 3.1.11.2]
- polA (KZ699_13295): DNA polymerase I [K02335; EC 2.7.7.7]
- recJ (KZ699_06365): single-stranded-DNA-specific exonuclease RecJ [K07462; EC 3.1.-.-]
- ligA (KZ699_08900): NAD-dependent DNA ligase LigA [K01972; EC 6.5.1.2]
